(R)-pantothenate biosynthesis in Erythrobacter longus

Class: Cofactor biosynthesis. Proteins placed by automatic annotation (unreviewed entries).

Sub-pathway: (R)-pantoate from 3-methyl-2-oxobutanoate
Step 1 of 2: 3-methyl-2-oxobutanoate hydroxymethyltransferase (EC 2.1.2.11). Genes: panB (EH31_00990, A0A074MCR6)
  (6R)-5,10-methylene-5,6,7,8-tetrahydrofolate + 3-methyl-2-oxobutanoate + H2O = 2-dehydropantoate + (6S)-5,6,7,8-tetrahydrofolate [RHEA:11824]

Sub-pathway: (R)-pantothenate from (R)-pantoate and beta-alanine
Step 1 of 1: pantoate--beta-alanine ligase (AMP-forming) (EC 6.3.2.1). Genes: panC (EH31_06460, A0A074M562)
  (R)-pantoate + beta-alanine + ATP = (R)-pantothenate + AMP + diphosphate + H(+) [RHEA:10912]
